Pathway: DNA replication - Spodoptera litura (tobacco cutworm)
KEGG pathway sliu03030
Organism: Spodoptera litura (tobacco cutworm) (Eukaryotes > Animals > Insects > Lepidoptera)
The steps and any description are KEGG's general ones. This genome's genes are matched to them by orthology.
Class: Genetic Information Processing > Replication and repair

A complex network of interacting proteins and enzymes is required for DNA replication. Generally, DNA replication follows a multistep enzymatic pathway. At the DNA replication fork, a DNA helicase (DnaB or MCM complex) precedes the DNA synthetic machinery and unwinds the duplex parental DNA in cooperation with the SSB or RPA. On the leading strand, replication occurs continuously in a 5 to 3 direction, whereas on the lagging strand, DNA replication occurs discontinuously by synthesis and joining of short Okazaki fragments. In prokaryotes, the leading strand replication apparatus consists of a DNA polymerase (pol III core), a sliding clamp (beta), and a clamp loader (gamma delta complex). The DNA primase (DnaG) is needed to form RNA primers. Normally, during replication of the lagging-strand DNA template, an RNA primer is removed either by an RNase H or by the 5 to 3 exonuclease activity of DNA pol I, and the DNA ligase joins the Okazaki fragments. In eukaryotes, three DNA polymerases (alpha, delta, and epsilon) have been identified. DNA primase forms a permanent complex with DNA polymerase alpha. PCNA and RFC function as a clamp and a clamp loader. FEN 1 and RNase H1 remove the RNA from the Okazaki fragments and DNA ligase I joins the DNA.

Genes:
- mtSSB (111358356): single-stranded DNA-binding protein, mitochondrial [K03111]
- 111354019: ribonuclease H1-like [K03469; EC 3.1.26.4]
- rnh1 (111357571): ribonuclease H1-like isoform X1 [K03469; EC 3.1.26.4]
- RpA-70 (111347814): replication protein [K07466]
- Pcna (111349726): proliferating cell nuclear antigen [K04802]
- Dna2 (111360312): DNA replication ATP-dependent helicase/nuclease DNA2 [K10742; EC 5.6.2.3, 3.1.-.-]
- Fen1 (111350846): flap endonuclease 1 [K04799; EC 3.1.-.-]
- DNAlig1 (111350934): DNA ligase 1 [K10747; EC 6.5.1.1, 6.5.1.6, 6.5.1.7]
- DNApol-alpha180 (111354013): DNA polymerase alpha catalytic subunit [K02320; EC 2.7.7.7]
- DNApol-alpha73 (111350301): DNA polymerase alpha subunit [K02321]
- DNApol-alpha50 (111352149): DNA primase small subunit [K02684; EC 2.7.7.102]
- 111352234: DNA primase large subunit-like [K02685]
- 111356034: DNA primase large subunit-like [K02685]
- PolD1 (111351923): DNA polymerase delta catalytic subunit [K02327; EC 2.7.7.7]
- PolD2 (111358824): DNA polymerase delta small subunit-like [K02328]
- 111355971: DNA polymerase delta subunit 3-like [K03504]
- DNApol-epsilon255 (111350587): DNA polymerase epsilon catalytic subunit [K02324; EC 2.7.7.7]
- DNApol-epsilon58 (111364793): DNA polymerase epsilon subunit 2 [K02325; EC 2.7.7.7]
- Chrac-14 (111358043): DNA polymerase epsilon subunit 3 [K02326; EC 2.7.7.7]
- PolE4 (111349497): DNA polymerase epsilon subunit 4 [K03506; EC 2.7.7.7]
- Mcm2 (111348825): DNA replication licensing factor Mcm2 [K02540; EC 5.6.2.3]
- Mcm3 (111355956): DNA replication licensing factor Mcm3 [K02541; EC 5.6.2.3]
- dpa (111348806): DNA replication licensing factor MCM4 [K02212; EC 5.6.2.3]
- Mcm5 (111350458): DNA replication licensing factor Mcm5 [K02209; EC 5.6.2.3]
- Mcm6 (111357181): DNA replication licensing factor Mcm6 [K02542; EC 5.6.2.3]
- Mcm7 (111356545): DNA replication licensing factor Mcm7 [K02210; EC 5.6.2.3]
- RPA2 (111347905): replication protein [K10739]
- Gnf1 (111356849): replication factor [K10754]
